# Exopolysaccharide biosynthesis - Malaciobacter marinus
KEGG pathway amar00543
Organism: Malaciobacter marinus (Prokaryotes > Bacteria > Campylobacterota > Malaciobacter)
Genes are placed on KEGG's reference pathway by orthology. The organism may not use every step.
Class: Metabolism > Glycan biosynthesis and metabolism

Extracellular polysaccharides or exopolysaccharides (EPS) are diverse macromolecules synthesized by microorganisms and secreted into the surrounding environment. Major parts of biofilms for bacterial communities are formed by exopolysaccharides, such as colonic acid, alginate, Psl polysaccharide, poly-N-acetyl-glucosamine and vibrio polysaccharide. Other examples of EPSs include amylovoran and stewartan in plant-pathogenic bacteria, as well as industrially used xanthan.

## Genes
* cysE (AMRN_1662): serine O-acetyltransferase [K00640; EC 2.3.1.30]
